MapMan bin: Coenzyme metabolism > iron-sulfur cluster assembly machinery > mitochondrial ISC system > assembly phase > frataxin
Species: Panicum hallii
Database: MapMan bin assignment (PLAZA 5.0)
Identifier: 7.11.2.1.3
Parent bin: Coenzyme metabolism > iron-sulfur cluster assembly machinery > mitochondrial ISC system > assembly phase

Genes assigned to this bin (1):
- Pahal.5G132400
